S-adenosylmethioninamine biosynthesis in Macaca fascicularis

Class: Amine and polyamine biosynthesis. Proteins placed by automatic annotation (unreviewed entries).

Sub-pathway: S-adenosylmethioninamine from S-adenosyl-L-methionine
Step 1 of 1: adenosylmethionine decarboxylase (EC 4.1.1.50). Genes: ENSMFAG00000031017.2 (G7P3N5)
  S-adenosyl-L-methionine + H(+) = S-adenosyl 3-(methylsulfanyl)propylamine + CO2 [RHEA:15981]

Not placed at a step:
Other members. Genes: I7G2H9
